Glutathione biosynthesis in Stappia sediminis

Class: Sulfur metabolism. Proteins placed by automatic annotation (unreviewed entries).

Sub-pathway: glutathione from L-cysteine and L-glutamate
Step 2 of 2: glutathione synthase (EC 6.3.2.3). Genes: gshB (GR183_07495, A0A7X3LTE1)
  gamma-L-glutamyl-L-cysteine + glycine + ATP = glutathione + ADP + phosphate + H(+) [RHEA:13557]
